Pathway: Novobiocin biosynthesis - Sinorhizobium chiapasense
KEGG pathway schp00401
Organism: Sinorhizobium chiapasense (Prokaryotes > Bacteria > Alphaproteobacteria > Sinorhizobium)
The steps and any description are KEGG's general ones. This genome's genes are matched to them by orthology.
Class: Metabolism > Biosynthesis of other secondary metabolites

Reactions:
L-Tyrosine <=> 3-(4-Hydroxyphenyl)pyruvate. L-Tyrosine + 2-Oxoglutarate <=> 3-(4-Hydroxyphenyl)pyruvate + L-Glutamate (R00734, EC 2.6.1.1, 2.6.1.57, 2.6.1.9). Catalysed by aspartate aminotransferase: RB548_13235, RB548_18200, RB548_24280; histidinol-phosphate aminotransferase: RB548_04060, hisC (RB548_15055), hisC (RB548_18105), hisC (RB548_24690); aromatic-amino-acid transaminase: tatA (RB548_20285).
Prephenate => 3-(4-Hydroxyphenyl)pyruvate. Prephenate + NAD+ <=> 3-(4-Hydroxyphenyl)pyruvate + CO2 + NADH + H+ (R01728, EC 1.3.1.12). Catalysed by cyclohexadieny/prephenate dehydrogenase: RB548_15050.
